EMBL GEMs Litoreibacter albidus DSM 26922: Coenzymes and prosthetic groups
Organism: Litoreibacter albidus DSM 26922
3 reactions and 2 genes.
The model file names no subsystems; reactions are grouped by the subsystem or pathway that their identifiers have in BiGG, VMH, KEGG or MetaCyc, so a group may be only a fragment of its pathway.

1. Uroporphyrinogen methyltransferase, EC 2.1.1.107
   2 S-Adenosyl-L-methionine + Uroporphyrinogen III -> 2 S-Adenosyl-L-homocysteine + 2 H+ + Dihydrosirohydrochlorin  (cytosol)
   Genes: WP_089945175.1

2. Sirohydrochlorin dehydrogenase  NAD, EC 1.3.1.76
   NAD+ + Dihydrosirohydrochlorin -> H+ + NADH + Sirohydrochlorin  (cytosol)

3. Sirohydrochlorin ferrochetalase, EC 4.99.1.4
   Fe2+ + Sirohydrochlorin -> 2 H+ + Siroheme  (cytosol)
   Genes: WP_089946165.1